Organism: Petunia axillaris
Source: MapMan bin assignment (PLAZA 5.0)

Genes assigned to this bin (5):
Peaxi162Scf00379g00110, Peaxi162Scf00515g00224, Peaxi162Scf00515g00026, Peaxi162Scf00498g00117, Peaxi162Scf00008g04010

MapMan bin: RNA processing > pre-mRNA splicing > U2-type-intron-specific major spliceosome > U2 small nuclear ribonucleoprotein particle (snRNP) > U2AF pre-RNA splicing auxiliary factor heterodimer > large subunit U2AF2/U2AF65
Identifier: 16.2.1.2.11.2
Parent bin: RNA processing > pre-mRNA splicing > U2-type-intron-specific major spliceosome > U2 small nuclear ribonucleoprotein particle (snRNP) > U2AF pre-RNA splicing auxiliary factor heterodimer
